Dimethylallyl diphosphate biosynthesis in Shewanella violacea DSS12

Class: Isoprenoid biosynthesis. Proteins placed by automatic annotation (unreviewed entries).

Sub-pathway: dimethylallyl diphosphate from (2E)-4-hydroxy-3-methylbutenyl diphosphate
Step 1 of 1: 4-hydroxy-3-methylbut-2-enyl diphosphate reductase (EC 1.17.7.4). Genes: ispH (SVI_1005, D4ZH27)
  isopentenyl diphosphate + 2 oxidized [2Fe-2S]-[ferredoxin] + H2O = (2E)-4-hydroxy-3-methylbut-2-enyl diphosphate + 2 reduced [2Fe-2S]-[ferredoxin] + 2 H(+) [RHEA:24488]
  dimethylallyl diphosphate + 2 oxidized [2Fe-2S]-[ferredoxin] + H2O = (2E)-4-hydroxy-3-methylbut-2-enyl diphosphate + 2 reduced [2Fe-2S]-[ferredoxin] + 2 H(+) [RHEA:24825]
